1,4-dihydroxy-2-naphthoate biosynthesis in Phytomonospora endophytica

Class: Quinol/quinone metabolism. Proteins placed by automatic annotation (unreviewed entries).

Sub-pathway: 1,4-dihydroxy-2-naphthoate from chorismate
Step 6 of 7: 1,4-dihydroxy-2-naphthoyl-CoA synthase (EC 4.1.3.36). Genes: menB (HNR73_006171, A0A841FX26)
  2-succinylbenzoyl-CoA + H(+) = 1,4-dihydroxy-2-naphthoyl-CoA + H2O [RHEA:26562]

Not placed at a step:
Other members. Genes: HNR73_001321 (A0A841F8P5)
